D-alanine biosynthesis in Chryseobacterium antibioticum

Class: Amino-acid biosynthesis. Proteins placed by automatic annotation (unreviewed entries).

Sub-pathway: D-alanine from L-alanine
Step 1 of 1: alanine racemase (EC 5.1.1.1). Genes: HHL23_03655 (A0A7Y0AKB5)
  L-alanine = D-alanine [RHEA:20249]
